Gut microbiome atlas model msp_0888: Selenocompound metabolism
Organism: unclassified Muribaculaceae (metagenomic species pangenome msp_0888)
3 reactions.
The model file names no subsystems; reactions are grouped by the subsystem or pathway that their identifiers have in BiGG, VMH, KEGG or MetaCyc, so a group may be only a fragment of its pathway.

1. Selenomethionine methanethiol-lyase (deaminating) (rxn03263), EC 4.4.1.11
   H2O + Selenomethionine <=> NH3 + 2-Oxobutyrate + Methaneselenol  (cytosol)

2. Selenocystathionine L-homocysteine-lyase (deaminating) (rxn03379), EC 4.4.1.8
   H2O + Selenocystathionine => NH3 + Pyruvate + Selenohomocysteine  (cytosol)

3. Hydrogen selenide:NADP+ oxidoreductase (rxn11571), EC 1.8.1.-
   3 NADPH + 3 H+ + Selenite => 3 H2O + 3 NADP + Selenide  (cytosol)